# C5-Branched dibasic acid metabolism - Vibrio aestuarianus 08_114_4T3
KEGG pathway vaes00660
Organism: Vibrio aestuarianus 08_114_4T3 (Prokaryotes > Bacteria > other Gammaproteobacteria > Vibrionales)
Genes are placed on KEGG's reference pathway by orthology. The organism may not use every step.
Only part of this genome's gene assignments is listed here.
Class: Metabolism > Carbohydrate metabolism

[Reactions]
  Pyruvate => (S)-2-Acetolactate. (S)-2-Acetolactate + CO2 <=> 2 Pyruvate (R00226, EC 2.2.1.6). Catalysed by acetolactate synthase I/III small subunit: ilvN (MCL31_09345).
  Itaconate <=> Itaconyl-CoA. ATP + Itaconate + CoA <=> ADP + Orthophosphate + Itaconyl-CoA (R02404, EC 6.2.1.5). Catalysed by succinyl-CoA synthetase alpha subunit: sucD (MCL31_11555); succinyl-CoA synthetase beta subunit: sucC (MCL31_11550).
